# Regulation of lipolysis in adipocytes - Bubalus kerabau (carabao)
KEGG pathway bke04923
Organism: Bubalus kerabau (carabao) (Eukaryotes > Animals > Mammals > Artiodactyla)
Derived from the reference map by orthology, which does not show that the pathway is active here.
Only part of this genome's gene assignments is listed here.
Class: Organismal Systems > Endocrine system

Lipolysis in adipocytes, the hydrolysis of triacylglycerol (TAG) to release fatty acids (FAs) and glycerol for use by other organs as energy substrates, is a unique function of white adipose tissue. Lipolysis is under tight hormonal control. During fasting, catecholamines, by binding to Gs-coupled-adrenergic receptors (-AR), activate adenylate cyclase (AC) to increase cAMP and activate protein kinase A (PKA). PKA phosphorylates target protein such as hormone-sensitive lipase (HSL) and perilipin 1 (PLIN). PLIN phosphorylation is a key event in the sequential activation of TAG hydrolysis involving adipose triglyceride lipase (ATGL), HSL, and monoglyceride lipase (MGL). During the fed state, insulin, through activation of phosphodiesterase-3B (PDE-3B), inhibits catecholamine-induced lipolysis via the degradation of cAMP.

[Interactions and regulation (reference wiring, genes placed by orthology)]
  Corticosterone indirectly induces expression of PNPLA2.
  PNPLA2 binds ABHD5.
  L-Adrenaline activates ADRB1/ADRB2.
  L-Noradrenaline activates ADRB1/ADRB2.
  ADCY1 group (ADCY1, ADCY2, ADCY3, ADCY4, ADCY5, ADCY6, ADCY7, ADCY8, ADCY9) activates 3',5'-Cyclic AMP.
  3',5'-Cyclic AMP activates PRKACA/PRKACB.
  PRKACA/PRKACB activates PLIN1 and LIPE by phosphorylation.
  NPPA activates NPR1.
  NPR1 activates 3',5'-Cyclic GMP.
  3',5'-Cyclic GMP activates PRKG1/PRKG2.
  PRKG1/PRKG2 activates PLIN1 and LIPE by phosphorylation.
  INS activates INSR.
  INSR activates IRS1 group (IRS1, IRS2, IRS4, 129637966 [IRS3]).
  INSR indirectly represses expression of PNPLA2.
  IRS1 group activates PIK3CA group (PIK3CA, PIK3CB, PIK3CD, PIK3R2, PIK3R1, PIK3R3).
  PIK3CA group indirectly activates AKT2/AKT1/AKT3.
  Adenosine activates ADORA1.
  ADORA1 activates GNAI2/GNAI3/GNAI1.
  GNAI2/GNAI3/GNAI1 inhibits ADCY1 group.
  Prostaglandin E2 activates PTGER3.
  PTGER3 activates GNAI2/GNAI3/GNAI1.
  NPY activates NPY1R.
  NPY1R activates GNAI2/GNAI3/GNAI1.

[Genes]
  PTGS1 (129623511): prostaglandin-endoperoxide synthase 1 [K00509; EC 1.14.99.1]
  PIK3CA (129643848): phosphatidylinositol-4,5-bisphosphate 3-kinase catalytic subunit alpha/beta/delta [K00922; EC 2.7.1.153]
  PIK3CB (129644127): phosphatidylinositol-4,5-bisphosphate 3-kinase catalytic subunit alpha/beta/delta [K00922; EC 2.7.1.153]
  PIK3CD (129653077): phosphatidylinositol-4,5-bisphosphate 3-kinase catalytic subunit alpha/beta/delta [K00922; EC 2.7.1.153]
  MGLL (129635582): acylglycerol lipase [K01054; EC 3.1.1.23]
  PIK3R2 (129623668): phosphoinositide-3-kinase regulatory subunit alpha/beta/delta [K02649]
  PIK3R1 (129633234): phosphoinositide-3-kinase regulatory subunit alpha/beta/delta [K02649]
  PIK3R3 (129655509): phosphoinositide-3-kinase regulatory subunit alpha/beta/delta [K02649]
  ADRB1 (129636890): adrenergic receptor beta-1 [K04141]
  ADRB2 (129635180): adrenergic receptor beta-2 [K04142]
  NPY1R (129657146): neuropeptide Y receptor type 1 [K04204]
  PTGER3 (129655278): prostaglandin E receptor 3 [K04260]
  ADORA1 (129652746): adenosine receptor A1 [K04265]
  PRKACA (129624783): protein kinase A [K04345; EC 2.7.11.11]
  PRKACB (129655220): protein kinase A [K04345; EC 2.7.11.11]
  AKT2 (129630832): RAC serine/threonine-protein kinase [K04456; EC 2.7.11.1]
  AKT1 (129633877): RAC serine/threonine-protein kinase [K04456; EC 2.7.11.1]
  AKT3 (129652971): RAC serine/threonine-protein kinase [K04456; EC 2.7.11.1]
  INS (129653550): insulin [K04526]
  INSR (129626178): insulin receptor [K04527; EC 2.7.10.1]
  GNAI2 (129634986): guanine nucleotide-binding protein G(i) subunit alpha [K04630]
  GNAI3 (129655005): guanine nucleotide-binding protein G(i) subunit alpha [K04630]
  GNAI1 (129659070): guanine nucleotide-binding protein G(i) subunit alpha [K04630]
  NPY (129658582): neuropeptide Y [K05232]
  TSHB (129656089): thyrotropin subunit beta [K05251]
  IRS2 (129624768): insulin receptor substrate 2 [K07187]
  LIPE (129630847): hormone-sensitive lipase [K07188; EC 3.1.1.79]
  PRKG1 (129637128): cGMP-dependent protein kinase 1 [K07376; EC 2.7.11.12]
  ADCY1 (129659379): adenylate cyclase 1 [K08041; EC 4.6.1.1]
  ADCY2 (129633165): adenylate cyclase 2 [K08042; EC 4.6.1.1]
  ADCY3 (129623391): adenylate cyclase 3 [K08043; EC 4.6.1.1]
  ADCY4 (129621022): adenylate cyclase 4 [K08044; EC 4.6.1.1]
  ADCY5 (129643624): adenylate cyclase 5 [K08045; EC 4.6.1.1]
  ADCY6 (129653060): adenylate cyclase 6 [K08046; EC 4.6.1.1]
  ADCY7 (129632329): adenylate cyclase 7 [K08047; EC 4.6.1.1]
  ADCY8 (129626579): adenylate cyclase 8 [K08048; EC 4.6.1.1]
  ADCY9 (129638001): adenylate cyclase 9 [K08049; EC 4.6.1.1]
  CGA (129619414): glycoprotein hormones alpha chain [K08522]
  PLIN1 (129634258): perilipin-1 [K08768]
  AQP7 (129650408): aquaporin-7 [K08771]
  PTGS2 (129653372): prostaglandin-endoperoxide synthase 2 [K11987; EC 1.14.99.1]
  NPR1 (129654714): atrial natriuretic peptide receptor 1 [K12323; EC 4.6.1.2]
  NPPA (129653988): natriuretic peptide A [K12334]
  ABHD5 (129634764): abhydrolase domain-containing protein 5 [K13699; EC 2.3.1.51]
  IRS1 (129646832): insulin receptor substrate 1 [K16172]
  PNPLA2 (129652182): patatin-like phospholipase domain-containing protein 2 [K16816; EC 3.1.1.3]
  129637966: insulin receptor substrate 3 [K17445]
  IRS4 (129639070): insulin receptor substrate 4 [K17446]
  PRKG2 (129658040): cGMP-dependent protein kinase 2 [K19477; EC 2.7.11.12]
